Pathway: Valine, leucine and isoleucine biosynthesis - Paenibacillus elgii
KEGG pathway pelg00290
Organism: Paenibacillus elgii (Prokaryotes > Bacteria > Bacilli > Paenibacillus)
Projected from a reference pathway through KEGG orthologs, so not all of it need apply to this organism.
Only part of this genome's gene assignments is listed here.
Class: Metabolism > Amino acid metabolism

## Valine/isoleucine biosynthesis, pyruvate => valine / 2-oxobutanoate => isoleucine (module M00019, complete in this genome)
(1) Pyruvate => (S)-2-Acetolactate. (S)-2-Acetolactate + CO2 <=> 2 Pyruvate (R00226, EC 2.2.1.6). Catalysed by acetolactate synthase I/III small subunit: ilvN (ACJ7K1_00680), ilvN (ACJ7K1_27595).
(2) (S)-2-Acetolactate <=> 3-Hydroxy-3-methyl-2-oxobutanoic acid (R05071, EC 1.1.1.86). Catalysed by ketol-acid reductoisomerase: ilvC (ACJ7K1_27590).
(3) 3-Hydroxy-3-methyl-2-oxobutanoic acid <=> (R)-2,3-Dihydroxy-3-methylbutanoate. (R)-2,3-Dihydroxy-3-methylbutanoate + NADP+ <=> 3-Hydroxy-3-methyl-2-oxobutanoic acid + NADPH + H+ (R04440, EC 1.1.1.86). Catalysed by ketol-acid reductoisomerase: ilvC.
* Alternative to steps 2-3: (S)-2-Acetolactate => (R)-2,3-Dihydroxy-3-methylbutanoate. (R)-2,3-Dihydroxy-3-methylbutanoate + NADP+ <=> (S)-2-Acetolactate + NADPH + H+ (R04439, EC 1.1.1.86). Catalysed by ketol-acid reductoisomerase: ilvC.
(4) (R)-2,3-Dihydroxy-3-methylbutanoate => 3-Methyl-2-oxobutanoic acid. (R)-2,3-Dihydroxy-3-methylbutanoate <=> 3-Methyl-2-oxobutanoic acid + H2O (R04441, EC 4.2.1.9). Catalysed by dihydroxy-acid dehydratase: ilvD (ACJ7K1_06230).
(5) 3-Methyl-2-oxobutanoic acid => L-Valine. Reaction R01214.
(6) New starting compound: 2-Oxobutanoate => (S)-2-Aceto-2-hydroxybutanoate. Pyruvate + 2-Oxobutanoate <=> (S)-2-Aceto-2-hydroxybutanoate + CO2 (R08648, EC 2.2.1.6). Catalysed by acetolactate synthase I/III small subunit: ilvN.
(7) (S)-2-Aceto-2-hydroxybutanoate <=> (R)-3-Hydroxy-3-methyl-2-oxopentanoate (R05069, EC 1.1.1.86). Catalysed by ketol-acid reductoisomerase: ilvC.
(8) (R)-3-Hydroxy-3-methyl-2-oxopentanoate <=> (R)-2,3-Dihydroxy-3-methylpentanoate. (R)-2,3-Dihydroxy-3-methylpentanoate + NADP+ <=> (R)-3-Hydroxy-3-methyl-2-oxopentanoate + NADPH + H+ (R05068, EC 1.1.1.86). Catalysed by ketol-acid reductoisomerase: ilvC.
(9) (R)-2,3-Dihydroxy-3-methylpentanoate => (S)-3-Methyl-2-oxopentanoic acid. (R)-2,3-Dihydroxy-3-methylpentanoate <=> (S)-3-Methyl-2-oxopentanoic acid + H2O (R05070, EC 4.2.1.9). Catalysed by dihydroxy-acid dehydratase: ilvD.
(10) (S)-3-Methyl-2-oxopentanoic acid => L-Isoleucine. Reaction R02199.

## Leucine biosynthesis, 2-oxoisovalerate => 2-oxoisocaproate (module M00432, complete in this genome)
(1) 3-Methyl-2-oxobutanoic acid + Acetyl-CoA => alpha-Isopropylmalate. alpha-Isopropylmalate + CoA <=> Acetyl-CoA + 3-Methyl-2-oxobutanoic acid + H2O (R01213, EC 2.3.3.13). Catalysed by 2-isopropylmalate synthase: ACJ7K1_27585.
(2) alpha-Isopropylmalate <=> (2R,3S)-3-Isopropylmalate. alpha-Isopropylmalate <=> 2-Isopropylmaleate + H2O (R03968, EC 4.2.1.33). Catalysed by 3-isopropylmalate/(R)-2-methylmalate dehydratase large subunit: leuC (ACJ7K1_20125); 3-isopropylmalate/(R)-2-methylmalate dehydratase small subunit: leuD (ACJ7K1_20120). Then: (2R,3S)-3-Isopropylmalate <=> 2-Isopropylmaleate + H2O (R04001, EC 4.2.1.33). Catalysed by 3-isopropylmalate/(R)-2-methylmalate dehydratase large subunit: leuC; 3-isopropylmalate/(R)-2-methylmalate dehydratase small subunit: leuD.
(3) (2R,3S)-3-Isopropylmalate => 4-Methyl-2-oxopentanoate. (2R,3S)-3-Isopropylmalate + NAD+ <=> (2S)-2-Isopropyl-3-oxosuccinate + NADH + H+ (R04426, EC 1.1.1.85). Catalysed by 3-isopropylmalate dehydrogenase: leuB (ACJ7K1_27520). Then: 4-Methyl-2-oxopentanoate + CO2 <=> (2S)-2-Isopropyl-3-oxosuccinate (R01652). Non-enzymatic.

## Isoleucine biosynthesis, pyruvate => 2-oxobutanoate (module M00535, partly present)
(1) Pyruvate => (R)-2-Methylmalate. Reaction R07399.
(2) (R)-2-Methylmalate => 2-Methylmaleate. (R)-2-Methylmalate <=> 2-Methylmaleate + H2O (R03896, EC 4.2.1.35). Catalysed by 3-isopropylmalate/(R)-2-methylmalate dehydratase large subunit: leuC; 3-isopropylmalate/(R)-2-methylmalate dehydratase small subunit: leuD.
(3) 2-Methylmaleate => D-erythro-3-Methylmalate. 2-Methylmaleate + H2O <=> D-erythro-3-Methylmalate (R03898, EC 4.2.1.35). Catalysed by 3-isopropylmalate/(R)-2-methylmalate dehydratase large subunit: leuC; 3-isopropylmalate/(R)-2-methylmalate dehydratase small subunit: leuD.
(4) D-erythro-3-Methylmalate => 2-Oxobutanoate. 2-Oxobutanoate + CO2 + NADH + H+ <=> D-erythro-3-Methylmalate + NAD+ (R00994, EC 1.1.1.85). Catalysed by 3-isopropylmalate dehydrogenase: leuB.

## Further reactions
* L-Threonine => 2-Oxobutanoate. L-Threonine <=> 2-Oxobutanoate + Ammonia (R00996, EC 4.3.1.19). Catalysed by threonine dehydratase: ilvA (ACJ7K1_23755).

## Modules complete in this genome
* Valine/isoleucine biosynthesis, pyruvate => valine / 2-oxobutanoate => isoleucine (M00019)
* Isoleucine biosynthesis, threonine => 2-oxobutanoate => isoleucine (M00570)
* Leucine biosynthesis, 2-oxoisovalerate => 2-oxoisocaproate (M00432)
